Organism: Corynebacterium heidelbergense. Proteins placed by automatic annotation (unreviewed entries).

Sub-pathway: D-glyceraldehyde 3-phosphate and acetaldehyde from 2-deoxy-alpha-D-ribose 1-phosphate
Step 2 of 2: deoxyribose-phosphate aldolase (EC 4.1.2.4). Genes: deoC (DLJ54_09845, A0A364V3F4)
  2-deoxy-D-ribose 5-phosphate = D-glyceraldehyde 3-phosphate + acetaldehyde [RHEA:12821]

Pathway: 2-deoxy-D-ribose 1-phosphate degradation (carbohydrate degradation) in Corynebacterium heidelbergense.
